# Protein modification > acetylation > NatB N-terminal acetylase complex > auxiliary component NAA25

Organism: Magnolia biondii
Source: MapMan bin assignment (PLAZA 5.0)

Genes assigned to this bin (1):
- MBI15_g31180_MAGBIO

Identifier: 18.2.2.2
Parent bin: Protein modification > acetylation > NatB N-terminal acetylase complex
